Organism: Bradyrhizobium ivorense. Proteins placed by automatic annotation (unreviewed entries).

Sub-pathway: isocitrate from oxaloacetate
Step 1 of 2: citrate synthase (unknown stereospecificity) (EC 2.3.3.16); citrate (Si)-synthase (EC 2.3.3.1). Genes: aarA (CI1B_56120, A0A508TKF0), citA (CI1B_85320, A0A508U1T3)
  oxaloacetate + acetyl-CoA + H2O = citrate + CoA + H(+) [RHEA:16845]
Step 2 of 2: aconitate hydratase (EC 4.2.1.3); 2-methylisocitrate dehydratase (EC 4.2.1.99). Genes: acnA (CI1B_05090, A0A508SWK0)
  citrate = D-threo-isocitrate [RHEA:10336]
  (2S,3R)-3-hydroxybutane-1,2,3-tricarboxylate = 2-methyl-cis-aconitate + H2O [RHEA:17941]

Sub-pathway: succinate from succinyl-CoA (ligase route)
Step 1 of 1: succinate--CoA ligase (ADP-forming) (EC 6.2.1.5); succinate--CoA ligase (GDP-forming) (EC 6.2.1.4). Genes: sucD_1 (CI1B_04950, A0A508SRS5)
  succinate + ATP + CoA = succinyl-CoA + ADP + phosphate [RHEA:17661]
  GTP + succinate + CoA = succinyl-CoA + GDP + phosphate [RHEA:22120]
Step 1 of 1: succinate--CoA ligase (ADP-forming) (EC 6.2.1.5); succinate--CoA ligase (GDP-forming) (EC 6.2.1.4); malate--CoA ligase (EC 6.2.1.9). Genes: sucC (CI1B_04970, A0A508SW22)
  succinate + ATP + CoA = succinyl-CoA + ADP + phosphate [RHEA:17661]
  GTP + succinate + CoA = succinyl-CoA + GDP + phosphate [RHEA:22120]
  (S)-malate + ATP + CoA = (S)-malyl-CoA + ADP + phosphate [RHEA:26193]

Sub-pathway: fumarate from succinate (eukaryal route)
Step 1 of 1: succinate dehydrogenase (EC 1.3.5.1). Genes: sdhA (CI1B_05640, A0A508SS45), sdhB (CI1B_05650, A0A508SSV1)
  a quinone + succinate = fumarate + a quinol [RHEA:40523]

Sub-pathway: (S)-malate from fumarate
Step 1 of 1: fumarate hydratase (EC 4.2.1.2). Genes: fumC_1 (CI1B_03340, A0A508SVG1), fumC_2 (CI1B_62740, A0A508TPP0)
  (S)-malate = fumarate + H2O [RHEA:12460]

Not placed at a step:
Other members. Genes: CI1B_05630 (A0A508SUR6), gltA_2 (CI1B_68290, A0A508TRM4), citZ (CI1B_85330, A0A508U1H7)

Pathway: tricarboxylic acid cycle (carbohydrate metabolism) in Bradyrhizobium ivorense.
